# Mismatch repair - Paraburkholderia edwinii
KEGG pathway pew03430
Organism: Paraburkholderia edwinii (Prokaryotes > Bacteria > Betaproteobacteria > Paraburkholderia)
Projected from a reference pathway through KEGG orthologs, so not all of it need apply to this organism.
Class: Genetic Information Processing > Replication and repair

Genes
mutS (KZJ38_13885): DNA mismatch repair protein MutS [K03555]
mutL (KZJ38_04875): DNA mismatch repair endonuclease MutL [K03572]
KZJ38_06735: ATP-dependent helicase [K03657; EC 5.6.2.4]
KZJ38_07990: UvrD-helicase domain-containing protein [K03657; EC 5.6.2.4]
xseA (KZJ38_19775): exodeoxyribonuclease VII large subunit [K03601; EC 3.1.11.6]
KZJ38_35915: exodeoxyribonuclease VII small subunit [K03602; EC 3.1.11.6]
recJ (KZJ38_14150): single-stranded-DNA-specific exonuclease RecJ [K07462; EC 3.1.-.-]
KZJ38_21000: single-stranded DNA-binding protein [K03111]
dnaE (KZJ38_08025): DNA polymerase III subunit alpha [K02337; EC 2.7.7.7]
dnaN (KZJ38_01245): DNA polymerase III subunit beta [K02338; EC 2.7.7.7]
dnaX (KZJ38_10115): DNA polymerase III subunit gamma/tau [K02343; EC 2.7.7.7]
holA (KZJ38_04325): DNA polymerase III subunit delta [K02340; EC 2.7.7.7]
KZJ38_10620: DNA polymerase III subunit delta' [K02341; EC 2.7.7.7]
KZJ38_06090: DNA polymerase III subunit epsilon [K02342; EC 2.7.7.7]
KZJ38_07480: ribonuclease H-like domain-containing protein [K02342; EC 2.7.7.7]
dnaQ (KZJ38_07610): DNA polymerase III subunit epsilon [K02342; EC 2.7.7.7]
KZJ38_15620: DNA polymerase III subunit chi [K02339; EC 2.7.7.7]
ligA (KZJ38_13490): NAD-dependent DNA ligase LigA [K01972; EC 6.5.1.2]
